DTMP biosynthesis via salvage pathway in Cohaesibacter gelatinilyticus

Class: Pyrimidine metabolism. Proteins placed by automatic annotation (unreviewed entries).

Sub-pathway: dTMP from thymine
Step 1 of 2: thymidine phosphorylase (EC 2.4.2.4); pyrimidine-nucleoside phosphorylase (EC 2.4.2.2). Genes: deoA (SAMN06265368_3807, A0A285PHH5)
  thymidine + phosphate = 2-deoxy-alpha-D-ribose 1-phosphate + thymine [RHEA:16037]
